Polyketide sugar unit biosynthesis - Corynebacterium pseudogenitalium
KEGG pathway cpsl00523
Organism: Corynebacterium pseudogenitalium (Prokaryotes > Bacteria > Actinomycetota > Corynebacterium)
The steps and any description are KEGG's general ones. This genome's genes are matched to them by orthology.
Only part of this genome's gene assignments is listed here.
Class: Metabolism > Metabolism of terpenoids and polyketides

## dTDP-L-Rha biosynthesis, Glc-1P => dTDP-L-Rha (module M00793, complete in this genome)
1. D-Glucose 1-phosphate => dTDP-glucose. dTTP + D-Glucose 1-phosphate <=> Diphosphate + dTDP-glucose (R02328, EC 2.7.7.24). Catalysed by glucose-1-phosphate thymidylyltransferase: rfbA (KBP54_01075).
2. dTDP-glucose => dTDP-4-oxo-6-deoxy-D-glucose. dTDP-glucose <=> dTDP-4-oxo-6-deoxy-D-glucose + H2O (R06513, EC 4.2.1.46). Catalysed by dTDP-glucose 4,6-dehydratase: rfbB (KBP54_01090).
3. dTDP-4-oxo-6-deoxy-D-glucose <=> dTDP-4-dehydro-beta-L-rhamnose (R06514, EC 5.1.3.13). Catalysed by dTDP-4-dehydrorhamnose 3,5-epimerase/reductase: rfbD (KBP54_01085).
4. dTDP-4-dehydro-beta-L-rhamnose => dTDP-L-rhamnose. dTDP-L-rhamnose + NADP+ <=> dTDP-4-dehydro-beta-L-rhamnose + NADPH + H+ (R02777, EC 1.1.1.133). Catalysed by dTDP-4-dehydrorhamnose 3,5-epimerase/reductase: rfbD.

## Modules complete in this genome
dTDP-L-Rha biosynthesis, Glc-1P => dTDP-L-Rha (M00793)
